Organism: Phyllobacterium trifolii. Proteins placed by automatic annotation (unreviewed entries).

Sub-pathway: iminoaspartate from L-aspartate (oxidase route)
Step 1 of 1: L-aspartate oxidase (EC 1.4.3.16). Genes: FHS21_000493 (A0A839U542)
  L-aspartate + O2 = iminosuccinate + H2O2 [RHEA:25876]

Sub-pathway: nicotinate D-ribonucleotide from nicotinate
Step 1 of 1: nicotinate phosphoribosyltransferase (EC 6.3.4.21). Genes: pncB (FHS21_004155, A0A839UD16)
  5-phospho-alpha-D-ribose 1-diphosphate + nicotinate + ATP + H2O = nicotinate beta-D-ribonucleotide + ADP + phosphate + diphosphate [RHEA:36163]

Sub-pathway: quinolinate from L-kynurenine
Step 2 of 3: kynureninase (EC 3.7.1.3). Genes: kynU (FHS21_003182, A0A839U6K9)
  L-kynurenine + H2O = anthranilate + L-alanine + H(+) [RHEA:16813]
  3-hydroxy-L-kynurenine + H2O = 3-hydroxyanthranilate + L-alanine + H(+) [RHEA:25143]

Sub-pathway: quinolinate from iminoaspartate
Step 1 of 1: quinolinate synthase (EC 2.5.1.72). Genes: nadA (FHS21_000494, A0A839U5T6)
  iminosuccinate + dihydroxyacetone phosphate = quinolinate + phosphate + 2 H2O + H(+) [RHEA:25888]

Sub-pathway: nicotinate D-ribonucleotide from quinolinate
Step 1 of 1: nicotinate-nucleotide diphosphorylase (carboxylating) (EC 2.4.2.19). Genes: FHS21_000492 (A0A839U7F8)
  nicotinate beta-D-ribonucleotide + CO2 + diphosphate = quinolinate + 5-phospho-alpha-D-ribose 1-diphosphate + 2 H(+) [RHEA:12733]

Sub-pathway: deamido-NAD(+) from nicotinate D-ribonucleotide
Step 1 of 1: nicotinate-nucleotide adenylyltransferase (EC 2.7.7.18). Genes: nadD (FHS21_005754, A0A839UKQ0)
  nicotinate beta-D-ribonucleotide + ATP + H(+) = deamido-NAD(+) + diphosphate [RHEA:22860]

Sub-pathway: NAD(+) from deamido-NAD(+) (L-Gln route)
Step 1 of 1: NAD(+) synthase (glutamine-hydrolyzing) (EC 6.3.5.1). Genes: nadE (FHS21_002880, A0A839U908)
  deamido-NAD(+) + L-glutamine + ATP + H2O = L-glutamate + AMP + diphosphate + NAD(+) + H(+) [RHEA:24384]

Sub-pathway: NAD(+) from deamido-NAD(+) (ammonia route)
Step 1 of 1: NAD(+) synthase (EC 6.3.1.5). Genes: nadE (FHS21_006149, A0A839UIH1)
  deamido-NAD(+) + NH4(+) + ATP = AMP + diphosphate + NAD(+) + H(+) [RHEA:21188]

Pathway: NAD(+) biosynthesis (cofactor biosynthesis) in Phyllobacterium trifolii.
